Organism: Fragaria vesca
Source: MapMan bin assignment (PLAZA 5.0)

Genes assigned to this bin (4):
FvH4_1g04310, FvH4_1g25970, FvH4_6g31830, FvH4_6g42430

MapMan bin: Solute transport > carrier-mediated transport > MFS superfamily > SP family > hexose transporter (SGB/GlcT)
Identifier: 24.2.2.1.1
Parent bin: Solute transport > carrier-mediated transport > MFS superfamily > SP family
